MapMan bin: Cytoskeleton organisation > plastid movement > actin filament-bundling factor (THRUMIN)
Species: Calamus simplicifolius
Database: MapMan bin assignment (PLAZA 5.0)
Identifier: 20.5.3
Parent bin: Cytoskeleton organisation > plastid movement

Genes assigned to this bin (1):
- CALSI_Maker00020327
